A KEGG organism pathway
Organism: Pongo abelii (Sumatran orangutan) (Eukaryotes > Animals > Mammals > Primates)
Projected from a reference pathway through KEGG orthologs, so not all of it need apply to this organism.

Reaction sequence 1:
1) GTP => Formamidopyrimidine nucleoside triphosphate. GTP + H2O <=> Formamidopyrimidine nucleoside triphosphate (R00428, EC 3.5.4.16). Catalysed by GTP cyclohydrolase IA: GCH1 (100451139).
2) Formamidopyrimidine nucleoside triphosphate => 2,5-Diaminopyrimidine nucleoside triphosphate. Formamidopyrimidine nucleoside triphosphate + H2O <=> 2,5-Diaminopyrimidine nucleoside triphosphate + Formate (R05046, EC 3.5.4.16). Catalysed by GTP cyclohydrolase IA: GCH1.
3) 2,5-Diaminopyrimidine nucleoside triphosphate <=> 2,5-Diamino-6-(5'-triphosphoryl-3',4'-trihydroxy-2'-oxopentyl)-amino-4-oxopyrimidine (R05048, EC 3.5.4.16). Catalysed by GTP cyclohydrolase IA: GCH1.
4) 2,5-Diamino-6-(5'-triphosphoryl-3',4'-trihydroxy-2'-oxopentyl)-amino-4-oxopyrimidine => 7,8-Dihydroneopterin 3'-triphosphate. 7,8-Dihydroneopterin 3'-triphosphate + H2O <=> 2,5-Diamino-6-(5'-triphosphoryl-3',4'-trihydroxy-2'-oxopentyl)-amino-4-oxopyrimidine (R04639, EC 3.5.4.16). Catalysed by GTP cyclohydrolase IA: GCH1.
5) 7,8-Dihydroneopterin 3'-triphosphate => 6-Pyruvoyltetrahydropterin. 7,8-Dihydroneopterin 3'-triphosphate <=> 6-Pyruvoyltetrahydropterin + Triphosphate (R04286, EC 4.2.3.12). Catalysed by 6-pyruvoyltetrahydropterin/6-carboxytetrahydropterin synthase: PTS (100171600).
6) 6-Pyruvoyltetrahydropterin => Tetrahydrobiopterin. Tetrahydrobiopterin + 2 NADP+ <=> 6-Pyruvoyltetrahydropterin + 2 NADPH + 2 H+ (R08208, EC 1.1.1.153). Catalysed by sepiapterin reductase: SPR (100445031).

Reaction sequence 2 (genes listed for only part of it):
1) GTP => Formamidopyrimidine nucleoside triphosphate. Reaction R00428 (GCH1), as in step 1 of reaction sequence 1.
2) Formamidopyrimidine nucleoside triphosphate => 2,5-Diaminopyrimidine nucleoside triphosphate. Reaction R05046 (GCH1), as in step 2 of reaction sequence 1.
3) 2,5-Diaminopyrimidine nucleoside triphosphate => 2,5-Diamino-6-(5'-triphosphoryl-3',4'-trihydroxy-2'-oxopentyl)-amino-4-oxopyrimidine. Reaction R05048 (GCH1), as in step 3 of reaction sequence 1.
4) 2,5-Diamino-6-(5'-triphosphoryl-3',4'-trihydroxy-2'-oxopentyl)-amino-4-oxopyrimidine => 7,8-Dihydroneopterin 3'-triphosphate. Reaction R04639 (GCH1), as in step 4 of reaction sequence 1.
5) 7,8-Dihydroneopterin 3'-triphosphate => Dihydroneopterin phosphate. Reaction R04638. No gene is listed for this step.
6) Dihydroneopterin phosphate => 7,8-Dihydroneopterin. Reaction R04621. No gene is listed for this step.
- Alternative to steps 5-6: 7,8-Dihydroneopterin 3'-triphosphate => 7,8-Dihydroneopterin. 7,8-Dihydroneopterin 3'-triphosphate + 3 H2O <=> 7,8-Dihydroneopterin + 3 Orthophosphate (R04620, EC 3.1.3.1). Catalysed by alkaline phosphatase: ALPP (100436725), ALPG (100437095), ALPI (100437471), ALPL (100440770), ALPL (129056640).
7) 7,8-Dihydroneopterin => 6-(Hydroxymethyl)-7,8-dihydropterin. Reaction R03504. No gene is listed for this step.
8) 6-(Hydroxymethyl)-7,8-dihydropterin => 6-Hydroxymethyl-7,8-dihydropterin diphosphate. Reaction R03503. No gene is listed for this step.
9) From the product of step 7: 6-(Hydroxymethyl)-7,8-dihydropterin => Dihydropteroate. Reaction R03066. No gene is listed for this step.
10) From the product of step 8: 6-Hydroxymethyl-7,8-dihydropterin diphosphate => Dihydropteroate. Reaction R03067. No gene is listed for this step.
11) Dihydropteroate => Dihydrofolate. ATP + Dihydropteroate + L-Glutamate <=> ADP + Orthophosphate + Dihydrofolate (R02237, EC 6.3.2.17). Catalysed by folylpolyglutamate synthase: FPGS (100438508).
12) Dihydrofolate <=> Tetrahydrofolate. Tetrahydrofolate + NAD+ <=> Dihydrofolate + NADH + H+ (R00936, EC 1.5.1.3). Catalysed by dihydrofolate reductase: DHFR (100437501), DHFR2 (100455969). Alternatively: Tetrahydrofolate + NADP+ <=> Dihydrofolate + NADPH + H+ (R00939, EC 1.5.1.3). Catalysed by dihydrofolate reductase: DHFR, DHFR2.

Reaction sequence 3 (genes listed for only part of it):
1) GTP => (8S)-3',8-Cyclo-7,8-dihydroguanosine 5'-triphosphate. GTP + S-Adenosyl-L-methionine + Reduced acceptor <=> (8S)-3',8-Cyclo-7,8-dihydroguanosine 5'-triphosphate + 5'-Deoxyadenosine + L-Methionine + Acceptor (R09394, EC 4.1.99.22). Catalysed by GTP 3',8-cyclase / cyclic pyranopterin monophosphate synthase: MOCS1 (100173358).
2) (8S)-3',8-Cyclo-7,8-dihydroguanosine 5'-triphosphate => Precursor Z. (8S)-3',8-Cyclo-7,8-dihydroguanosine 5'-triphosphate + H2O <=> Precursor Z + Diphosphate (R11372, EC 4.6.1.17). Catalysed by GTP 3',8-cyclase / cyclic pyranopterin monophosphate synthase: MOCS1.
3) Precursor Z => Molybdopterin. Reaction R09395. No gene is listed for this step.
4) Molybdopterin => Adenylated molybdopterin. ATP + Molybdopterin <=> Diphosphate + Adenylated molybdopterin (R09726, EC 2.7.7.75). Catalysed by gephyrin: GPHN (100172899).
5) Adenylated molybdopterin => Molybdoenzyme molybdenum cofactor. Adenylated molybdopterin + Molybdate <=> Molybdoenzyme molybdenum cofactor + AMP + H2O (R09735, EC 2.10.1.1). Catalysed by gephyrin: GPHN.

Further reactions:
- 7,8-Dihydroneopterin 3'-triphosphate => 6-Carboxy-5,6,7,8-tetrahydropterin. 7,8-Dihydroneopterin 3'-triphosphate + H2O <=> 6-Carboxy-5,6,7,8-tetrahydropterin + Acetaldehyde + Triphosphate (R09959, EC 4.1.2.50). Catalysed by 6-pyruvoyltetrahydropterin/6-carboxytetrahydropterin synthase: PTS.
- Dihydrofolate <=> Folate. Dihydrofolate + NAD+ <=> Folate + NADH + H+ (R02235, EC 1.5.1.3). Catalysed by dihydrofolate reductase: DHFR, DHFR2.
- Folate => Tetrahydrofolate. Tetrahydrofolate + 2 NAD+ <=> Folate + 2 NADH + 2 H+ (R00937, EC 1.5.1.3). Catalysed by dihydrofolate reductase: DHFR, DHFR2.
- Tetrahydrofolate <=> THF-L-glutamate. ATP + Tetrahydrofolate + L-Glutamate <=> ADP + Orthophosphate + THF-L-glutamate (R00942, EC 6.3.2.17). Catalysed by folylpolyglutamate synthase: FPGS.
- Folate => Tetrahydrofolate. Tetrahydrofolate + 2 NADP+ <=> Folate + 2 NADPH + 2 H+ (R00940, EC 1.5.1.3). Catalysed by dihydrofolate reductase: DHFR, DHFR2.
- Dihydrofolate <=> Folate. Dihydrofolate + NADP+ <=> Folate + NADPH + H+ (R02236, EC 1.5.1.3). Catalysed by dihydrofolate reductase: DHFR, DHFR2.
- 6-Pyruvoyltetrahydropterin => 6-Lactoyl-5,6,7,8-tetrahydropterin. 6-Lactoyl-5,6,7,8-tetrahydropterin + NADP+ <=> 6-Pyruvoyltetrahydropterin + NADPH + H+ (R04285, EC 1.1.1.184, 1.1.1.21). Catalysed by aldehyde reductase: AKR1B1 (100444840), AKR1B10 (100445201), 100445574; carbonyl reductase 1: CBR1 (100172097).
- 6-Lactoyl-5,6,7,8-tetrahydropterin => Tetrahydrobiopterin. Tetrahydrobiopterin + NADP+ <=> 6-Lactoyl-5,6,7,8-tetrahydropterin + NADPH + H+ (R01813, EC 1.1.1.153). Catalysed by sepiapterin reductase: SPR.
- Tetrahydrobiopterin => 4a-Hydroxytetrahydrobiopterin. L-Phenylalanine + Tetrahydrobiopterin + Oxygen <=> L-Tyrosine + 4a-Hydroxytetrahydrobiopterin (R07211, EC 1.14.16.1). Catalysed by phenylalanine-4-hydroxylase: PAH (100171844).
- 4a-Hydroxytetrahydrobiopterin => Dihydrobiopterin. 4a-Hydroxytetrahydrobiopterin <=> Dihydrobiopterin + H2O (R04734, EC 4.2.1.96). Catalysed by 4a-hydroxytetrahydrobiopterin dehydratase: PCBD2 (100173302), PCBD1 (100451377).
- Dihydrobiopterin <=> Tetrahydrobiopterin. Dihydrobiopterin + NADH + H+ <=> Tetrahydrobiopterin + NAD+ (R01793, EC 1.5.1.34). Catalysed by dihydropteridine reductase: QDPR (100461088).
- Tetrahydrobiopterin => 4a-Hydroxytetrahydrobiopterin. L-Tyrosine + Tetrahydrobiopterin + Oxygen <=> 3,4-Dihydroxy-L-phenylalanine + 4a-Hydroxytetrahydrobiopterin (R07212, EC 1.14.16.2). Catalysed by tyrosine 3-monooxygenase: TH (100454349).
- Tetrahydrobiopterin => 4a-Hydroxytetrahydrobiopterin. L-Tryptophan + Tetrahydrobiopterin + Oxygen <=> 5-Hydroxy-L-tryptophan + 4a-Hydroxytetrahydrobiopterin (R07213, EC 1.14.16.4). Catalysed by tryptophan 5-monooxygenase: TPH2 (100459809), TPH1 (103891844).
- Dihydrobiopterin <=> Tetrahydrobiopterin. Dihydrobiopterin + NADPH + H+ <=> Tetrahydrobiopterin + NADP+ (R01794, EC 1.5.1.34). Catalysed by dihydropteridine reductase: QDPR.
- 7,8-Dihydrobiopterin => Tetrahydrobiopterin. Tetrahydrobiopterin + NADP+ <=> 7,8-Dihydrobiopterin + NADPH + H+ (R11765, EC 1.5.1.3). Catalysed by dihydrofolate reductase: DHFR, DHFR2.
- Sepiapterin => 7,8-Dihydrobiopterin. 7,8-Dihydrobiopterin + NADP+ <=> Sepiapterin + NADPH + H+ (R02975, EC 1.1.1.153, 1.1.1.184). Catalysed by sepiapterin reductase: SPR; carbonyl reductase 1: CBR1.
- 6-Pyruvoyltetrahydropterin => 6-(1'-Hydroxy-2'-oxopropyl)-tetrahydropterin. 6-(1'-Hydroxy-2'-oxopropyl)-tetrahydropterin + NADP+ <=> 6-Pyruvoyltetrahydropterin + NADPH + H+ (R11763, EC 1.1.1.153, 1.1.1.213). Catalysed by sepiapterin reductase: SPR; aldo-keto reductase family 1 member C3: AKR1C3 (100174617), 100432652, 100461633, 100462259.
- 6-(1'-Hydroxy-2'-oxopropyl)-tetrahydropterin => Tetrahydrobiopterin. Tetrahydrobiopterin + NADP+ <=> 6-(1'-Hydroxy-2'-oxopropyl)-tetrahydropterin + NADPH + H+ (R11764, EC 1.1.1.21). Catalysed by aldehyde reductase: AKR1B1, AKR1B10, 100445574.
- Molybdoenzyme molybdenum cofactor => Thio-molybdenum cofactor. Molybdoenzyme molybdenum cofactor + L-Cysteine + Reduced acceptor + H+ <=> Thio-molybdenum cofactor + L-Alanine + H2O + Acceptor (R11583, EC 2.8.1.9). Catalysed by molybdenum cofactor sulfurtransferase: MOCOS (100437474).
- THF-polyglutamate <=> THF-polyglutamate. ATP + THF-polyglutamate(n) + L-Glutamate <=> ADP + Orthophosphate + THF-polyglutamate(n+1) (R04241, EC 6.3.2.17). Catalysed by folylpolyglutamate synthase: FPGS.
- THF-polyglutamate => Tetrahydrofolate. THF-polyglutamate + (n-1) H2O <=> Tetrahydrofolate + (n-1) L-Glutamate (R04242, EC 3.4.19.9). Catalysed by gamma-glutamyl hydrolase: GGH (100435664).

Name of this pathway: Folate biosynthesis - Pongo abelii (Sumatran orangutan)
KEGG pathway pon00790
Class: Metabolism > Metabolism of cofactors and vitamins

Modules complete in this genome:
- Tetrahydrobiopterin biosynthesis, GTP => BH4 (M00842)
